Lipoprotein biosynthesis (signal peptide cleavage) in Leptospira ilyithenensis

Class: Protein modification. Proteins placed by automatic annotation (unreviewed entries).

Other members. Genes: lspA (EHS11_15640, A0A4R9LQU0)
